Flp/Tad pili in Crinalium epipsammum PCC 9333

Genome GCF_000317495.1 (Cyanobacteriota); 1 of 12 orthologous groups present.

- TadD, Flp/Tad pilus assembly pilotin TadD, contains TPR repeats (COG5010): CRI9333_RS19655 (WP_015204918.1, 1095 aa), CRI9333_RS21425 (WP_083890039.1, 161 aa), CRI9333_RS25135 (WP_015204743.1, 701 aa), CRI9333_RS25485 (WP_015201676.1, 543 aa)
Not found in this genome: CpaA (COG4960), CpaB (COG3745), CpaC (COG4964), CpaE (COG4963), CpaF (COG4962), Flp (COG3847), RcpB (COG6008), TadB (COG4965), TadC (COG2064), TadE (COG4961), TadF (COG6007)
